Detoxification

Organism: Ananas comosus
Source: Plant Reactome R-ACO-9613003

Inferred computationally, by protein orthology, from the curated rice pathway; names of forms and residue numbers follow that pathway's proteins.

Part of: Metabolism and regulation
Child pathways:
- Reactive oxygen species (ROS) homeostasis

Members (sub-pathways included) (12): Aco002403.1.path1, Aco009158.1.path1, Aco009360.1.path1, Aco009793.1.path1, Aco011020.1.path1, Aco011139.1.path1, Aco021983.1.path1, LOC109703670, LOC109709485, LOC109717636, LOC109721422, LOC109724021
Oryza sativa Japonica Group genes: RBOHE, RBOHF